DTTP biosynthesis in Bifidobacterium callitrichidarum

Class: Pyrimidine metabolism. Proteins placed by automatic annotation (unreviewed entries).

Member: thymidylate synthase (EC 2.1.1.45). Genes: thyA (DF196_06840, A0A2U2N969), thyA (DF196_02790, A0A2U2NBW6)
  dUMP + (6R)-5,10-methylene-5,6,7,8-tetrahydrofolate = 7,8-dihydrofolate + dTMP [RHEA:12104]
